Organism: Eutrema salsugineum
Source: PlantRegMap
Method: promoter scan with the factor's binding motif, no further support

Genes with the motif in their promoter (355):
Thhalv10000033m.g Thhalv10000034m.g Thhalv10000035m.g Thhalv10000150m.g Thhalv10000290m.g Thhalv10000384m.g Thhalv10000431m.g Thhalv10000456m.g Thhalv10000510m.g Thhalv10000511m.g Thhalv10000525m.g Thhalv10000531m.g Thhalv10000547m.g Thhalv10000552m.g Thhalv10000567m.g Thhalv10000570m.g Thhalv10000578m.g Thhalv10000581m.g Thhalv10000589m.g Thhalv10000632m.g Thhalv10000706m.g Thhalv10001139m.g Thhalv10001173m.g Thhalv10001200m.g Thhalv10001235m.g
Thhalv10001266m.g Thhalv10001275m.g Thhalv10001305m.g Thhalv10001423m.g Thhalv10001635m.g Thhalv10001690m.g Thhalv10001711m.g Thhalv10001823m.g Thhalv10001913m.g Thhalv10001950m.g Thhalv10002019m.g Thhalv10002124m.g Thhalv10002144m.g Thhalv10002225m.g Thhalv10002245m.g Thhalv10002354m.g Thhalv10002360m.g Thhalv10002367m.g Thhalv10002391m.g Thhalv10002443m.g Thhalv10002449m.g Thhalv10002568m.g Thhalv10002699m.g Thhalv10002791m.g Thhalv10002819m.g
Thhalv10002826m.g Thhalv10002946m.g Thhalv10002948m.g Thhalv10002979m.g Thhalv10003075m.g Thhalv10003202m.g Thhalv10003372m.g Thhalv10003471m.g Thhalv10003478m.g Thhalv10003577m.g Thhalv10003781m.g Thhalv10003936m.g Thhalv10004040m.g Thhalv10004149m.g Thhalv10004223m.g Thhalv10004227m.g Thhalv10004304m.g Thhalv10004361m.g Thhalv10004856m.g Thhalv10005339m.g Thhalv10005354m.g Thhalv10005575m.g Thhalv10005598m.g Thhalv10005652m.g Thhalv10005657m.g
Thhalv10005659m.g Thhalv10005666m.g Thhalv10005706m.g Thhalv10005711m.g Thhalv10005732m.g Thhalv10006077m.g Thhalv10006242m.g Thhalv10006292m.g Thhalv10006380m.g Thhalv10006451m.g Thhalv10006510m.g Thhalv10006827m.g Thhalv10006882m.g Thhalv10006897m.g Thhalv10007078m.g Thhalv10007103m.g Thhalv10007107m.g Thhalv10007221m.g Thhalv10007237m.g Thhalv10007265m.g Thhalv10007502m.g Thhalv10007930m.g Thhalv10007945m.g Thhalv10007957m.g Thhalv10007964m.g
Thhalv10008362m.g Thhalv10008490m.g Thhalv10008511m.g Thhalv10009211m.g Thhalv10009235m.g Thhalv10009316m.g Thhalv10009318m.g Thhalv10009320m.g Thhalv10009363m.g Thhalv10009409m.g Thhalv10009425m.g Thhalv10009578m.g Thhalv10009588m.g Thhalv10009589m.g Thhalv10009617m.g Thhalv10009633m.g Thhalv10009707m.g Thhalv10009829m.g Thhalv10009864m.g Thhalv10009927m.g Thhalv10009929m.g Thhalv10009959m.g Thhalv10010008m.g Thhalv10010069m.g Thhalv10010110m.g
Thhalv10010248m.g Thhalv10010358m.g Thhalv10010366m.g Thhalv10010560m.g Thhalv10010752m.g Thhalv10010820m.g Thhalv10010911m.g Thhalv10010934m.g Thhalv10010968m.g Thhalv10010980m.g Thhalv10011016m.g Thhalv10011073m.g Thhalv10011123m.g Thhalv10011126m.g Thhalv10011369m.g Thhalv10011880m.g Thhalv10011914m.g Thhalv10011969m.g Thhalv10011988m.g Thhalv10012016m.g Thhalv10012031m.g Thhalv10012161m.g Thhalv10012173m.g Thhalv10012205m.g Thhalv10012272m.g
Thhalv10012287m.g Thhalv10012341m.g Thhalv10012352m.g Thhalv10012356m.g Thhalv10012359m.g Thhalv10012363m.g Thhalv10012376m.g Thhalv10012377m.g Thhalv10012387m.g Thhalv10012470m.g Thhalv10012529m.g Thhalv10012542m.g Thhalv10012899m.g Thhalv10012955m.g Thhalv10013091m.g Thhalv10013288m.g Thhalv10013299m.g Thhalv10013397m.g Thhalv10014422m.g Thhalv10014435m.g Thhalv10014539m.g Thhalv10014584m.g Thhalv10014751m.g Thhalv10015027m.g Thhalv10015086m.g
Thhalv10015256m.g Thhalv10015289m.g Thhalv10015433m.g Thhalv10015444m.g Thhalv10015513m.g Thhalv10015637m.g Thhalv10015638m.g Thhalv10015695m.g Thhalv10015702m.g Thhalv10015729m.g Thhalv10015819m.g Thhalv10015861m.g Thhalv10015868m.g Thhalv10015940m.g Thhalv10016009m.g Thhalv10016032m.g Thhalv10016037m.g Thhalv10016041m.g Thhalv10016224m.g Thhalv10016300m.g Thhalv10016376m.g Thhalv10016795m.g Thhalv10017125m.g Thhalv10017282m.g Thhalv10017320m.g
Thhalv10017523m.g Thhalv10017577m.g Thhalv10017618m.g Thhalv10017673m.g Thhalv10017689m.g Thhalv10017706m.g Thhalv10017719m.g Thhalv10017737m.g Thhalv10017764m.g Thhalv10017797m.g Thhalv10017966m.g Thhalv10018047m.g Thhalv10018060m.g Thhalv10018159m.g Thhalv10018285m.g Thhalv10018500m.g Thhalv10018520m.g Thhalv10018532m.g Thhalv10018579m.g Thhalv10018691m.g Thhalv10018717m.g Thhalv10018738m.g Thhalv10018755m.g Thhalv10019009m.g Thhalv10019010m.g
Thhalv10019138m.g Thhalv10019231m.g Thhalv10019307m.g Thhalv10019313m.g Thhalv10019315m.g Thhalv10019385m.g Thhalv10019459m.g Thhalv10019482m.g Thhalv10019578m.g Thhalv10019666m.g Thhalv10019670m.g Thhalv10019677m.g Thhalv10019694m.g Thhalv10019726m.g Thhalv10019819m.g Thhalv10019867m.g Thhalv10020146m.g Thhalv10020294m.g Thhalv10020325m.g Thhalv10020409m.g Thhalv10020500m.g Thhalv10020532m.g Thhalv10020693m.g Thhalv10021097m.g Thhalv10021099m.g
Thhalv10021143m.g Thhalv10021203m.g Thhalv10021249m.g Thhalv10021535m.g Thhalv10021678m.g Thhalv10021928m.g Thhalv10022010m.g Thhalv10022172m.g Thhalv10022173m.g Thhalv10022297m.g Thhalv10022572m.g Thhalv10022749m.g Thhalv10022773m.g Thhalv10022789m.g Thhalv10022984m.g Thhalv10023007m.g Thhalv10023008m.g Thhalv10023017m.g Thhalv10023093m.g Thhalv10023104m.g Thhalv10023162m.g Thhalv10023241m.g Thhalv10023255m.g Thhalv10023367m.g Thhalv10023414m.g
Thhalv10023452m.g Thhalv10023770m.g Thhalv10023794m.g Thhalv10023798m.g Thhalv10023897m.g Thhalv10024058m.g Thhalv10024065m.g Thhalv10024078m.g Thhalv10024082m.g Thhalv10024152m.g Thhalv10024259m.g Thhalv10024603m.g Thhalv10024606m.g Thhalv10024643m.g Thhalv10024672m.g Thhalv10024937m.g Thhalv10024964m.g Thhalv10025678m.g Thhalv10026004m.g Thhalv10026232m.g Thhalv10026403m.g Thhalv10026769m.g Thhalv10026854m.g Thhalv10026855m.g Thhalv10026864m.g
Thhalv10026875m.g Thhalv10026918m.g Thhalv10026977m.g Thhalv10026981m.g Thhalv10027047m.g Thhalv10027064m.g Thhalv10027065m.g Thhalv10027068m.g Thhalv10027121m.g Thhalv10027158m.g Thhalv10027192m.g Thhalv10027244m.g Thhalv10027261m.g Thhalv10027294m.g Thhalv10027413m.g Thhalv10027445m.g Thhalv10027513m.g Thhalv10027523m.g Thhalv10027696m.g Thhalv10027713m.g Thhalv10027722m.g Thhalv10027915m.g Thhalv10027957m.g Thhalv10027970m.g Thhalv10028023m.g
Thhalv10028027m.g Thhalv10028038m.g Thhalv10028048m.g Thhalv10028065m.g Thhalv10028087m.g Thhalv10028128m.g Thhalv10028203m.g Thhalv10028237m.g Thhalv10028297m.g Thhalv10028317m.g Thhalv10028331m.g Thhalv10028421m.g Thhalv10028430m.g Thhalv10028503m.g Thhalv10028703m.g Thhalv10028721m.g Thhalv10028726m.g Thhalv10028928m.g Thhalv10029005m.g Thhalv10029181m.g Thhalv10029229m.g Thhalv10029240m.g Thhalv10029252m.g Thhalv10029280m.g Thhalv10029284m.g
Thhalv10029292m.g Thhalv10029305m.g Thhalv10029336m.g Thhalv10029479m.g Thhalv10029484m.g

Regulon: Thhalv10014060m.g targets
